XMP biosynthesis via de novo pathway in Natrinema longum

Class: Purine metabolism. Proteins placed by automatic annotation (unreviewed entries).

Sub-pathway: XMP from IMP
Step 1 of 1: IMP dehydrogenase (EC 1.1.1.205). Genes: guaB (J0X27_01435, A0A8A2UAB8)
  IMP + NAD(+) + H2O = XMP + NADH + H(+) [RHEA:11708]
